AGORA2 Natranaerovirga hydrolytica DSM 24176: Cell wall biosynthesis
Organism: Natranaerovirga hydrolytica DSM 24176
38 reactions and 19 genes.
Reactions are grouped by the subsystem they have in other AGORA2 strains.

1. CDP-glycerol polyglycerophosphate glycerophosphotransferase (CDPGLYCGPT)
   N-Acetyl-beta-D-mannosaminyl-1,4-N-acetyl-D- glucosaminyldiphosphoundecaprenol + 45 CDPglycerol <-> 45 CMP + 45 H+ + Prenol-45n teichoic acid  (cytoplasm)

2. D-alanine-polyphosphoribitol ligase (ALAPGPL)
   45 D-alanine + 45 ATP + Prenol-45n teichoic acid -> 45 AMP + 45 H2O + 45 Diphosphate + Prenol-45n teichoic acid-alanine substituted  (cytoplasm)

3. Teichoic acid D-alanine substituted export (TECAAE)
   Peptidoglycan polymer (n-1 subunits) + Prenol-45n teichoic acid-alanine substituted <-> glycerol teichoic acid (n=45), linked, D-ala substituted + Undecaprenyl phosphate  (cytoplasm)

4. UDP-N-acetylglucosamine:undecaprenylphosphate N-acetylglucosamine -1-phosphate transferase (ACGAMT), EC 2.7.8.33
   UDP-N-acetyl-alpha-D-glucosamine(2-) + Undecaprenyl phosphate -> UMP + Undecaprenyl diphospho N-acetyl-glucosamine  (cytoplasm)
   Genes: Natranaerovirga_hydrolytica_DSM_24176__.RAST.CDS.2622

5. Minor teichoic acid synthesis (n=30) (TECA4S)
   H2O + 30 UDP-N-acetyl-D-galactosamine(2-) + 30 UDPglucose <-> minor teichoic acid (acetylgalactosamine glucose phosphate, n=30) + 30 UDP + 30 UMP  (cytoplasm)

6. phospho-N-acetylmuramoyl-pentapeptide-transferase (gamma-glutamate) (PAPPT2), EC 2.7.8.13
   UDP-N-acetylmuramoyl-L-alanyl-gamma-D-glutamyl-L-lysyl-D-alanyl-D-alanine + Undecaprenyl phosphate -> Undecaprenyl-diphospho-N-acetylmuramoyl-L-alanyl-gamma-D-glutamyl-L-lysyl-D-alanyl-D-alanine + UMP  (cytoplasm)
   Genes: Natranaerovirga_hydrolytica_DSM_24176__.RAST.CDS.145

7. UDP-N-acetylglucosamine-N-acetylmuramyl-(pentapeptide)pyrophosphoryl-undecaprenol N-acetylglucosamine transferase (UAGPT2), EC 2.4.1.227
   Undecaprenyl-diphospho-N-acetylmuramoyl-L-alanyl-gamma-D-glutamyl-L-lysyl-D-alanyl-D-alanine + UDP-N-acetyl-alpha-D-glucosamine(2-) -> H+ + Undecaprenyl-diphospho-N-acetylmuramoyl-(N-acetylglucosamine)-L-alanyl-gamma-D-glutamyl-L-lysyl-D-alanyl-D-alanine + UDP  (cytoplasm)
   Genes: Natranaerovirga_hydrolytica_DSM_24176__.RAST.CDS.1185

8. glutamine synthetase (uaaGgla) (GLNSP2), EC 6.3.1.2
   ATP + Ammonium + Undecaprenyl-diphospho-N-acetylmuramoyl-(N-acetylglucosamine)-L-alanyl-gamma-D-glutamyl-L-lysyl-D-alanyl-D-alanine -> ADP + H+ + phosphate + Undecaprenyl-diphospho-N-acetylmuramoyl-(N-acetylglucosamine)-L-alanyl-D-isoglutaminyl-L-lysyl-D-alanyl-D-alanine  (cytoplasm)
   Genes: Natranaerovirga_hydrolytica_DSM_24176__.RAST.CDS.2067

9. phospho-N-acetylmuramoyl-pentapeptide-transferase (meso-2,6-diaminopimelate) (PAPPT3), EC 2.7.8.13
   Undecaprenyl phosphate + UDP-N-acetylmuramoyl-L-alanyl-D-glutamyl-meso-2,6-diaminopimeloyl-D-alanyl-D-alanine -> Undecaprenyl-diphospho-N-acetylmuramoyl-L-alanyl-D-glutamyl-meso-2,6-diaminopimeloyl-D-alanyl-D-alanine + UMP  (cytoplasm)
   Genes: Natranaerovirga_hydrolytica_DSM_24176__.RAST.CDS.145

10. UDP-N-acetylglucosamine-N-acetylmuramyl-(pentapeptide)pyrophosphoryl-undecaprenol N-acetylglucosamine transferase (UAGPT3), EC 2.4.1.227
   UDP-N-acetyl-alpha-D-glucosamine(2-) + Undecaprenyl-diphospho-N-acetylmuramoyl-L-alanyl-D-glutamyl-meso-2,6-diaminopimeloyl-D-alanyl-D-alanine -> H+ + Undecaprenyl-diphospho-N-acetylmuramoyl-(N-acetylglucosamine)-L-ala-D-glu-meso-2,6-diaminopimeloyl-D-ala-D-ala + UDP  (cytoplasm)
   Genes: Natranaerovirga_hydrolytica_DSM_24176__.RAST.CDS.1185

11. glutamine synthetase (uaagmda) (GLNSP3), EC 6.3.1.2
   ATP + Ammonium + Undecaprenyl-diphospho-N-acetylmuramoyl-(N-acetylglucosamine)-L-ala-D-glu-meso-2,6-diaminopimeloyl-D-ala-D-ala -> ADP + H+ + phosphate + Undecaprenyl-diphospho-N-acetylmuramoyl-(N-acetylglucosamine)-L-alanyl-D-glutaminyl-meso-2,6-diaminopimeloyl-D-alanyl-D-alanine  (cytoplasm)
   Genes: Natranaerovirga_hydrolytica_DSM_24176__.RAST.CDS.2067

12. Peptidoglycan subunit synthesis (PEPGLY)
   Peptidoglycan polymer (n-1 subunits) + H+ + Undecaprenyl-diphospho-N-acetylmuramoyl-(N-acetylglucosamine)-L-ala-D-glu-meso-2,6-diaminopimeloyl-D-ala-D-ala -> Peptidoglycan polymer (n subunits) + CO2 + Undecaprenyl diphosphate  (cytoplasm)
   Genes: Natranaerovirga_hydrolytica_DSM_24176__.RAST.CDS.2071

13. undecaprenyl-diphosphatase (UDCPDP), EC 3.6.1.27
   H2O + Undecaprenyl diphosphate -> H+ + phosphate + Undecaprenyl phosphate  (cytoplasm)
   Genes: Natranaerovirga_hydrolytica_DSM_24176__.RAST.CDS.233

14. Teichoic acid glucose substituted export (TECAGE)
   Peptidoglycan polymer (n-1 subunits) + Prenol-45n teichoic acid-glucose substituted <-> glycerol teichoic acid (n=45), linked, glucose substituted + Undecaprenyl phosphate  (cytoplasm)

15. Teichoic acid unsubstituted export (TECAUE)
   Peptidoglycan polymer (n-1 subunits) + Prenol-45n teichoic acid <-> glycerol teichoic acid (n=45), linked, unsubstituted + Undecaprenyl phosphate  (cytoplasm)

16. Polyglycerol-phosphate alpha-glucosyltransferase (PGPGT)
   Prenol-45n teichoic acid + 45 UDPglucose <-> 45 H+ + Prenol-45n teichoic acid-glucose substituted + 45 UDP  (cytoplasm)

17. Ethanolamine ammonia-lyase (ETHAAL), EC 4.3.1.7
   Ethanolamine -> Acetaldehyde + Ammonium  (cytoplasm)
   Genes: Natranaerovirga_hydrolytica_DSM_24176__.RAST.CDS.1130 or Natranaerovirga_hydrolytica_DSM_24176__.RAST.CDS.1129

18. glucosamine-1-phosphate N-acetyltransferase (G1PACT), EC 2.3.1.157
   Acetyl-CoA + D-Glucosamine 1-phosphate -> N-Acetyl-D-glucosamine 1-phosphate + CoA + H+  (cytoplasm)
   Genes: Natranaerovirga_hydrolytica_DSM_24176__.RAST.CDS.2581 and Natranaerovirga_hydrolytica_DSM_24176__.RAST.CDS.2581

19. glutamine synthetase (uaaAgld) (GLNSP1), EC 6.3.1.2
   ATP + Ammonium + Undecaprenyl-diphospho-N-acetylmuramoyl-(N-acetylglucosamine)-L-alanyl-D-glutamyl-L-lysyl-D-alanyl-D-alanine -> ADP + H+ + phosphate + Undecaprenyl-diphospho-N-acetylmuramoyl-(N-acetylglucosamine)-L-alanyl-D-glutaminyl-L-lysyl-D-alanyl-D-alanine  (cytoplasm)
   Genes: Natranaerovirga_hydrolytica_DSM_24176__.RAST.CDS.2067

20. Hexadecanoyl(palmitoyl)-glycerol-3-phosphate O-acyltransferase (HDG3PACT)
   Glycerol 3-phosphate + fa6coa,Iso-C16:0 CoA Isohexadecanoyl-CoA <-> 1-hexadecanoyl-sn-glycerol 3-phosphate + CoA  (cytoplasm)
   Genes: Natranaerovirga_hydrolytica_DSM_24176__.RAST.CDS.615 and Natranaerovirga_hydrolytica_DSM_24176__.RAST.CDS.593

21. phosphoglucosamine mutase (PGAMT), EC 5.4.2.10
   D-Glucosamine 1-phosphate <-> D-Glucosamine 6-phosphate  (cytoplasm)
   Genes: Natranaerovirga_hydrolytica_DSM_24176__.RAST.CDS.2242

22. Stearoyl-glycerol-3-phosphate O-acyltransferase (SGAT)
   Glycerol 3-phosphate + Stearoyl-CoA (n-C18:0CoA) -> 1-octadecanoyl-sn-glycerol 3-phosphate + CoA  (cytoplasm)
   Genes: Natranaerovirga_hydrolytica_DSM_24176__.RAST.CDS.593 and Natranaerovirga_hydrolytica_DSM_24176__.RAST.CDS.615

23. Tetradecanoyl-CoA(myristoyl)-glycerol-3-phosphate O-acyltransferase (TDG3PACT)
   Glycerol 3-phosphate + Tetradecanoyl-CoA (n-C14:0CoA) <-> 1-tetradecanoyl-sn-glycerol 3-phosphate + CoA  (cytoplasm)
   Genes: Natranaerovirga_hydrolytica_DSM_24176__.RAST.CDS.593 and Natranaerovirga_hydrolytica_DSM_24176__.RAST.CDS.615

24. myristoyl-lipoteichoic acid synthesis (n=24), linked, N-acetylglucosamine substituted (TECA5S140), EC 2.7.8.-
   Myristoyllipoteichoic acid (n=24), linked, unsubstituted + 24 UDP-N-acetyl-alpha-D-glucosamine(2-) <-> 24 H+ + Myristoyllipoteichoic acid (n=24), linked, N-acetyl-D-glucosamine + 24 UDP  (cytoplasm)
   Genes: Natranaerovirga_hydrolytica_DSM_24176__.RAST.CDS.2622

25. palmitoyl-lipoteichoic acid synthesis (n=24), linked, N-acetylglucosamine substituted (TECA5S160), EC 2.7.8.-
   Palmitoyllipoteichoic acid (n=24), linked, unsubstituted + 24 UDP-N-acetyl-alpha-D-glucosamine(2-) <-> 24 H+ + Palmitoyllipoteichoic acid (n=24), linked, N-acetyl-D-glucosamine + 24 UDP  (cytoplasm)
   Genes: Natranaerovirga_hydrolytica_DSM_24176__.RAST.CDS.2622

26. stearoyl-lipoteichoic acid synthesis (n=24), linked, N-acetylglucosamine substituted (TECA5S180), EC 2.7.8.-
   Stearoyllipoteichoic acid (n=24), linked, unsubstituted + 24 UDP-N-acetyl-alpha-D-glucosamine(2-) <-> 24 H+ + Stearoyllipoteichoic acid (n=24), linked, N-acetyl-D-glucosamine + 24 UDP  (cytoplasm)
   Genes: Natranaerovirga_hydrolytica_DSM_24176__.RAST.CDS.2622

27. anteisopentadecanoyl-lipoteichoic acid synthesis (n=24), linked, N-acetylglucosamine substituted (TECA5SAI15), EC 2.7.8.-
   Anteisopentadecanoyllipoteichoic acid (n=24), linked, unsubstituted + 24 UDP-N-acetyl-alpha-D-glucosamine(2-) <-> Anteisopentadecanoyllipoteichoic acid (n=24), linked, N-acetyl-D-glucosamine + 24 H+ + 24 UDP  (cytoplasm)
   Genes: Natranaerovirga_hydrolytica_DSM_24176__.RAST.CDS.2622

28. anteisoheptadecanoyl-lipoteichoic acid synthesis (n=24), linked, N-acetylglucosamine substituted (TECA5SAI17), EC 2.7.8.-
   Anteisoheptadecanoyllipoteichoic acid (n=24), linked, unsubstituted + 24 UDP-N-acetyl-alpha-D-glucosamine(2-) <-> Anteisoheptadecanoyllipoteichoic acid (n=24), linked, N-acetyl-D-glucosamine + 24 H+ + 24 UDP  (cytoplasm)
   Genes: Natranaerovirga_hydrolytica_DSM_24176__.RAST.CDS.2622

29. isotetradecanoyl-lipoteichoic acid synthesis (n=24), linked, N-acetylglucosamine substituted (TECA5SI14), EC 2.7.8.-
   Isotetradecanoyllipoteichoic acid (n=24), linked, unsubstituted + 24 UDP-N-acetyl-alpha-D-glucosamine(2-) <-> 24 H+ + Isotetradecanoyllipoteichoic acid (n=24), linked, N-acetyl-D-glucosamine + 24 UDP  (cytoplasm)
   Genes: Natranaerovirga_hydrolytica_DSM_24176__.RAST.CDS.2622

30. isopentadecanoyl-lipoteichoic acid synthesis (n=24), linked, N-acetylglucosamine substituted (TECA5SI15), EC 2.7.8.-
   Isopentadecanoyllipoteichoic acid (n=24), linked, unsubstituted + 24 UDP-N-acetyl-alpha-D-glucosamine(2-) <-> 24 H+ + Isopentadecanoyllipoteichoic acid (n=24), linked, N-acetyl-D-glucosamine + 24 UDP  (cytoplasm)
   Genes: Natranaerovirga_hydrolytica_DSM_24176__.RAST.CDS.2622

31. isohexadecanoyl-lipoteichoic acid synthesis (n=24), linked, N-acetylglucosamine substituted (TECA5SI16), EC 2.7.8.-
   Isohexadecanoyllipoteichoic acid (n=24), linked, unsubstituted + 24 UDP-N-acetyl-alpha-D-glucosamine(2-) <-> 24 H+ + Isohexadecanoyllipoteichoic acid (n=24), linked, N-acetyl-D-glucosamine + 24 UDP  (cytoplasm)
   Genes: Natranaerovirga_hydrolytica_DSM_24176__.RAST.CDS.2622

32. isoheptadecanoyl-lipoteichoic acid synthesis (n=24), linked, N-acetylglucosamine substituted (TECA5SI17), EC 2.7.8.-
   Isoheptadecanoyllipoteichoic acid (n=24), linked, unsubstituted + 24 UDP-N-acetyl-alpha-D-glucosamine(2-) <-> 24 H+ + Isoheptadecanoyllipoteichoic acid (n=24), linked, N-acetyl-D-glucosamine + 24 UDP  (cytoplasm)
   Genes: Natranaerovirga_hydrolytica_DSM_24176__.RAST.CDS.2622

33. UDP-N-acetylenolpyruvoylglucosamine reductase (UAPGR), EC 1.1.1.158
   H+ + NADPH + UDP-N-acetyl-3-O-(1-carboxyvinyl)-D-glucosamine -> NADP+ + UDP-N-acetylmuramate  (cytoplasm)
   Genes: Natranaerovirga_hydrolytica_DSM_24176__.RAST.CDS.1570

34. UDP-N-acetylmuramoyl-L-alanine synthetase (UAMAS), EC 6.3.2.8
   L-alanine + ATP + UDP-N-acetylmuramate -> ADP + H+ + phosphate + UDP-N-acetylmuramoyl-L-alanine  (cytoplasm)
   Genes: Natranaerovirga_hydrolytica_DSM_24176__.RAST.CDS.2592

35. UDP-N-acetylmuramoyl-L-alanyl-D-glutamate synthetase (UAMAGS), EC 6.3.2.9
   ATP + D-Glutamate + UDP-N-acetylmuramoyl-L-alanine -> ADP + H+ + phosphate + UDP-N-acetylmuramoyl-L-alanyl-D-glutamate  (cytoplasm)
   Genes: Natranaerovirga_hydrolytica_DSM_24176__.RAST.CDS.146

36. UDP-N-acetylmuramoyl-L-alanyl-D-glutamyl-meso-2,6-diaminopimelate synthetase (UAAGDS), EC 6.3.2.13
   meso-2,6-Diaminoheptanedioate + ATP + UDP-N-acetylmuramoyl-L-alanyl-D-glutamate -> ADP + H+ + phosphate + UDP-N-acetylmuramoyl-L-alanyl-D-gamma-glutamyl-meso-2,6-diaminopimelate  (cytoplasm)
   Genes: Natranaerovirga_hydrolytica_DSM_24176__.RAST.CDS.143 or Natranaerovirga_hydrolytica_DSM_24176__.RAST.CDS.1251

37. UDP-N-acetylmuramoyl-L-alanyl-D-glutamyl-meso-2,6-diaminopimeloyl-D-alanyl-D-alanine synthetase (UGMDDS), EC 6.3.2.15
   D-Alanyl-D-alanine + ATP + UDP-N-acetylmuramoyl-L-alanyl-D-gamma-glutamyl-meso-2,6-diaminopimelate -> ADP + H+ + phosphate + UDP-N-acetylmuramoyl-L-alanyl-D-glutamyl-meso-2,6-diaminopimeloyl-D-alanyl-D-alanine  (cytoplasm)

38. Undecaprenyl diphosphate synthase (UDCPDPS), EC 2.5.1.31
   Farnesyl diphosphate + 8 Isopentenyl diphosphate -> 8 Diphosphate + Undecaprenyl diphosphate  (cytoplasm)
   Genes: Natranaerovirga_hydrolytica_DSM_24176__.RAST.CDS.890 or Natranaerovirga_hydrolytica_DSM_24176__.RAST.CDS.208